Carbohydrate-active enzymes of one genome, by CAZy family (locus or protein name [GenBank protein]).
Glycoside Hydrolases (GH) in 38 proteins; GlycosylTransferases (GT) in 42 proteins; Carbohydrate Esterases (CE) in 3 proteins; Carbohydrate-Binding Modules (CBM) in 6 proteins

GH1 (4): E7Y32_09220 [QDY90371.1]; E7Y32_07805 [QDY90120.1]; E7Y32_06270 [QDY89869.1]; E7Y32_08325 [QDY90210.1]
GH4 (1): E7Y32_09585 [QDY90439.1]
GH13 (8): E7Y32_01660 [QDY91616.1]; E7Y32_02675 [QDY91634.1]; E7Y32_09545 (TreY) [QDY90431.1]; E7Y32_04460 [QDY91672.1]; E7Y32_08945 [QDY90322.1]; E7Y32_02670 (TreS) [QDY89241.1]; E7Y32_02635 [QDY89237.1]; E7Y32_02615 [QDY89233.1]
GH15 (2): E7Y32_07815 [QDY90122.1]; E7Y32_12260 [QDY90894.1]
GH16 (2): E7Y32_12590 [QDY91828.1]; E7Y32_12505 [QDY90936.1]
GH25 (1): E7Y32_10820 [QDY90648.1]
GH32 (1): E7Y32_08545 [QDY90250.1]
GH38 (1): E7Y32_02170 [QDY89154.1]
GH55 (1): E7Y32_08305 [QDY91754.1]
GH65 (2): E7Y32_04290 [QDY89513.1]; E7Y32_04120 [QDY89483.1]
GH76 (1): E7Y32_03205 [QDY89326.1]
GH77 (1): E7Y32_13620 (MalQ) [QDY91129.1]
GH176 (1): E7Y32_03225 [QDY89328.1]
GH184 (1): E7Y32_10130 [QDY91782.1]
GHnc (6): E7Y32_06875 [QDY89965.1]; E7Y32_06385 [QDY89884.1]; E7Y32_12540 [QDY91827.1]; E7Y32_14515 [QDY91287.1]; E7Y32_08505 [QDY91758.1]; E7Y32_03015 [QDY89293.1]
GT1 (2): E7Y32_07080 [QDY91723.1]; E7Y32_02095 [QDY89141.1]
GT2 (14): E7Y32_13465 [QDY91102.1]; E7Y32_06870 [QDY89964.1]; E7Y32_11135 [QDY90703.1]; E7Y32_05280 [QDY89697.1]; E7Y32_10785 [QDY90642.1]; E7Y32_08480 [QDY90238.1]; E7Y32_11140 [QDY90704.1]; E7Y32_10810 [QDY90646.1]; E7Y32_06865 [QDY89963.1]; E7Y32_10750 [QDY90637.1]; E7Y32_06855 [QDY91718.1]; E7Y32_02885 [QDY89275.1]; E7Y32_03715 [QDY89415.1]; E7Y32_00680 [QDY88904.1]
GT4 (15): E7Y32_13120 [QDY91040.1]; E7Y32_10780 [QDY90641.1]; E7Y32_08485 [QDY90239.1]; E7Y32_00670 [QDY91593.1]; E7Y32_07070 [QDY89997.1]; E7Y32_07075 [QDY89998.1]; E7Y32_10745 [QDY91797.1]; E7Y32_08475 [QDY90237.1]; E7Y32_13675 (GlgA) [QDY91140.1]; E7Y32_00715 [QDY91594.1]; E7Y32_09575 (MshA) [QDY90437.1]; E7Y32_03045 [QDY89298.1]; E7Y32_01400 [QDY89025.1]; E7Y32_00545 [QDY88881.1]; E7Y32_00115 [QDY88803.1]
GT20 (1): E7Y32_02585 [QDY89228.1]
GT28 (1): E7Y32_15185 [QDY91405.1]
GT35 (1): E7Y32_02680 [QDY89242.1]
GT39 (1): E7Y32_00830 [QDY88928.1]
GT51 (1): E7Y32_07900 [QDY90138.1]
GT87 (2): E7Y32_08885 [QDY90313.1]; E7Y32_08900 [QDY90316.1]
GT119 (2): E7Y32_15190 (FtsW) [QDY91406.1]; E7Y32_05230 [QDY89687.1]
GTnc (2): E7Y32_04145 [QDY91669.1]; E7Y32_00890 [QDY88936.1]
CE4 (1): E7Y32_04125 [QDY89484.1]
CE9 (1): E7Y32_11225 [QDY90720.1]
CE14 (1): E7Y32_01010 (McA) [QDY88956.1]
CBM48+GH13 (4): E7Y32_09550 (TreZ) [QDY90432.1]; E7Y32_09540 (GlgX) [QDY90430.1]; E7Y32_02665 [QDY89240.1]; E7Y32_02695 (GlgX) [QDY89244.1]
CBM50 (1): E7Y32_10680 [QDY90627.1]
CBM50+CBM50+CBM50+GH23 (1): E7Y32_15260 [QDY91418.1]

Name of this entry: Arthrobacter sp. UKPF54-2.